Folate biosynthesis in Campylobacter jejuni sub jejuni NCTC 11168 ATCC 700819

Genome GCF_000009085.1 (Campylobacterota); 6 of 9 orthologous groups present.

- FolE, GTP cyclohydrolase I (COG0302; EC 3.5.4.16): Cj0194 (YP_002343652.1, 190 aa)
  GTP + H2O = 7,8-dihydroneopterin 3'-triphosphate + formate + H(+)
- NIF3, GTP cyclohydrolase II (COG0327; EC 3.5.4.16): Cj0705 (YP_002344123.1, 241 aa)
  GTP + H2O = 7,8-dihydroneopterin 3'-triphosphate + formate + H(+)
- FolB, Dihydroneopterin aldolase (COG1539; EC 4.1.2.25): Cj0356c (YP_002343794.1, 105 aa)
  7,8-dihydroneopterin = 6-hydroxymethyl-7,8-dihydropterin + glycolaldehyde
- FolK, 7,8-dihydro-6-hydroxymethylpterin-pyrophosphokinase (COG0801; EC 2.7.6.3): Cj0065c (YP_002343529.1, 157 aa)
  6-hydroxymethyl-7,8-dihydropterin + ATP = (7,8-dihydropterin-6-yl)methyl diphosphate + AMP + H(+)
- FolP, Dihydropteroate synthase (COG0294; EC 2.5.1.15): Cj0585 (YP_002344015.1, 380 aa)
  (7,8-dihydropterin-6-yl)methyl diphosphate + 4-aminobenzoate = 7,8-dihydropteroate + diphosphate
- FolC, Folylpolyglutamate synthase/Dihydrofolate synthase (COG0285; EC 6.3.2.12;EC 6.3.2.17): Cj1088c (YP_002344481.1, 394 aa)
  7,8-dihydropteroate + L-glutamate + ATP = 7,8-dihydrofolate + ADP + phosphate + H(+); (6S)-5,6,7,8-tetrahydrofolyl-(gamma-L-Glu)(n) + L-glutamate + ATP = (6S)-5,6,7,8-tetrahydrofolyl-(gamma-L-Glu)(n+1) + ADP + phosphate + H(+)
Not found in this genome: FolE2 (COG1469), PhoA (COG1785), FolA (COG0262)
